Organism: Rosa chinensis
Source: RchinensisCyc enzyme list, placed on PMN pathways by enzyme name (computationally predicted pathway/genome database)

Reaction steps:
1. acetyl-CoA + a [carboxyl-carrier protein dimer]-N6-carboxybiotinyl-L-lysine => malonyl-CoA + a [biotin carboxyl-carrier-protein dimer]-N6-biotinyl-L-lysine (EC 2.1.3.15)
   no enzyme is linked to this step in the database
2. malonyl-CoA + a soluble [acyl-carrier protein] => coenzyme A + a malonyl-[acp] (EC 2.3.1.39)
   enzyme: [acyl-carrier-protein] S-malonyltransferase, encoded by RcHm_v2.0_Chr5g0071571
3. acetyl-CoA + a malonyl-[acp] + H+ => an acetoacetyl-[acp] + coenzyme A + CO2 (EC 2.3.1.180)
   enzyme: beta-ketoacyl-ACP synthase, encoded by RcHm_v2.0_Chr7g0202391
4. an acetoacetyl-[acp] + NADPH + H+ => a (3R)-3-hydroxybutanoyl-[acp] + NADP+ (EC 1.1.1.100)
   no enzyme is linked to this step in the database
5. a (3R)-3-hydroxybutanoyl-[acp] => H2O + a (2E)-but-2-enoyl-[acp] (EC 4.2.1.59)
   no enzyme is linked to this step in the database
6. a (2E)-but-2-enoyl-[acp] + NADH + H+ => a butanoyl-[acp] + NAD+ (EC 1.3.1.9)
   no enzyme is linked to this step in the database
7. a butanoyl-[acp] + a malonyl-[acp] + H+ => a 3-oxohexanoyl-[acp] + CO2 + a soluble [acyl-carrier protein] (EC 2.3.1.179, 2.3.1.41)
   no enzyme is linked to this step in the database
8. a 3-oxohexanoyl-[acp] + NADPH + H+ => a (3R)-3-hydroxyhexanoyl-[acp] + NADP+ (EC 1.1.1.100)
   no enzyme is linked to this step in the database
9. a (3R)-3-hydroxyhexanoyl-[acp] => a (2E)-hex-2-enoyl-[acp] + H2O (EC 4.2.1.59)
   no enzyme is linked to this step in the database
10. a (2E)-hex-2-enoyl-[acp] + NADH + H+ => a hexanoyl-[acp] + NAD+ (EC 1.3.1.9)
   no enzyme is linked to this step in the database
11. a hexanoyl-[acp] + a malonyl-[acp] + H+ => a 3-oxooctanoyl-[acp] + CO2 + a soluble [acyl-carrier protein] (EC 2.3.1.179, 2.3.1.41)
   no enzyme is linked to this step in the database
12. a 3-oxooctanoyl-[acp] + NADPH + H+ => a (3R)-3-hydroxyoctanoyl-[acp] + NADP+ (EC 1.1.1.100)
   no enzyme is linked to this step in the database
13. a (3R)-3-hydroxyoctanoyl-[acp] => a (2E)-oct-2-enoyl-[acp] + H2O (EC 4.2.1.59)
   no enzyme is linked to this step in the database
14. a (2E)-oct-2-enoyl-[acp] + NADH + H+ => an octanoyl-[acp] + NAD+ (EC 1.3.1.9)
   no enzyme is linked to this step in the database
15. an octanoyl-[acp] + a malonyl-[acp] + H+ => a 3-oxodecanoyl-[acp] + CO2 + a soluble [acyl-carrier protein] (EC 2.3.1.179, 2.3.1.41)
   no enzyme is linked to this step in the database
16. a 3-oxodecanoyl-[acp] + NADPH + H+ => a (3R)-3-hydroxydecanoyl-[acp] + NADP+ (EC 1.1.1.100)
   no enzyme is linked to this step in the database
17. a (3R)-3-hydroxydecanoyl-[acp] => a (2E)-dec-2-enoyl-[acp] + H2O (EC 4.2.1.59)
   no enzyme is linked to this step in the database
18. a (2E)-dec-2-enoyl-[acp] + NADH + H+ => a decanoyl-[acp] + NAD+ (EC 1.3.1.9)
   no enzyme is linked to this step in the database
19. a decanoyl-[acp] + a malonyl-[acp] + H+ => a 3-oxododecanoyl-[acp] + CO2 + a soluble [acyl-carrier protein] (EC 2.3.1.179, 2.3.1.41)
   no enzyme is linked to this step in the database
20. a 3-oxododecanoyl-[acp] + NADPH + H+ => a (3R)-3-hydroxydodecanoyl-[acp] + NADP+ (EC 1.1.1.100)
   no enzyme is linked to this step in the database
21. a (3R)-3-hydroxydodecanoyl-[acp] => a (2E)-dodec-2-enoyl-[acp] + H2O (EC 4.2.1.59)
   no enzyme is linked to this step in the database
22. a (2E)-dodec-2-enoyl-[acp] + NADH + H+ => a dodecanoyl-[acp] + NAD+ (EC 1.3.1.9)
   no enzyme is linked to this step in the database
23. a dodecanoyl-[acp] + a malonyl-[acp] + H+ => a 3-oxotetradecanoyl-[acp] + CO2 + a soluble [acyl-carrier protein] (EC 2.3.1.41, 2.3.1.179)
   no enzyme is linked to this step in the database
24. a 3-oxotetradecanoyl-[acp] + NADPH + H+ => a (3R)-3-hydroxytetradecanoyl-[acp] + NADP+ (EC 1.1.1.100)
   no enzyme is linked to this step in the database
25. a (3R)-3-hydroxytetradecanoyl-[acp] => a (2E)-tetradec-2-enoyl-[acp] + H2O (EC 4.2.1.59)
   no enzyme is linked to this step in the database
26. a (2E)-tetradec-2-enoyl-[acp] + NADH + H+ => a myristoyl-[acp] + NAD+ (EC 1.3.1.9)
   no enzyme is linked to this step in the database
27. a myristoyl-[acp] + a malonyl-[acp] + H+ => a 3-oxohexadecanoyl-[acp] + CO2 + a soluble [acyl-carrier protein] (EC 2.3.1.179, 2.3.1.41)
   no enzyme is linked to this step in the database
28. a 3-oxohexadecanoyl-[acp] + NADPH + H+ => a (3R)-3-hydroxyhexadecanoyl-[acp] + NADP+ (EC 1.1.1.100)
   no enzyme is linked to this step in the database
29. a (3R)-3-hydroxyhexadecanoyl-[acp] => H2O + a (2E)-hexadec-2-enoyl-[acp] (EC 4.2.1.59)
   no enzyme is linked to this step in the database
30. a (2E)-hexadec-2-enoyl-[acp] + NADH + H+ => a palmitoyl-[acp] + NAD+ (EC 1.3.1.9)
   no enzyme is linked to this step in the database
31. a palmitoyl-[acp] + H2O => palmitate + a soluble [acyl-carrier protein] + H+ (EC 3.1.2.14)
   no enzyme is linked to this step in the database
32. palmitate + coenzyme A + ATP => palmitoyl-CoA + diphosphate + AMP (EC 6.2.1.3)
   enzyme: palmitate-CoA ligase, encoded by RcHm_v2.0_Chr5g0046271, RcHm_v2.0_Chr3g0454921, RcHm_v2.0_Chr6g0295701, RcHm_v2.0_Chr0c38g0502991, RcHm_v2.0_Chr0c38g0503001, RcHm_v2.0_Chr0c38g0503011, RcHm_v2.0_Chr0c38g0503031, RcHm_v2.0_Chr6g0261981, RcHm_v2.0_Chr1g0351481, RcHm_v2.0_Chr6g0262641, RcHm_v2.0_Chr6g0262661, RcHm_v2.0_Chr6g0262711, RcHm_v2.0_Chr6g0262721, RcHm_v2.0_Chr6g0262801, RcHm_v2.0_Chr6g0262811, RcHm_v2.0_Chr6g0262821, RcHm_v2.0_Chr6g0262831, RcHm_v2.0_Chr6g0262871, RcHm_v2.0_Chr6g0262881, RcHm_v2.0_Chr3g0487031, RcHm_v2.0_Chr3g0487091, RcHm_v2.0_Chr6g0260041, RcHm_v2.0_Chr6g0261071, RcHm_v2.0_Chr6g0261081, RcHm_v2.0_Chr6g0261101, RcHm_v2.0_Chr6g0261171, RcHm_v2.0_Chr6g0261181, RcHm_v2.0_Chr6g0261201, RcHm_v2.0_Chr6g0261211, RcHm_v2.0_Chr6g0261271, RcHm_v2.0_Chr6g0261291, RcHm_v2.0_Chr6g0261301, RcHm_v2.0_Chr6g0261311, RcHm_v2.0_Chr6g0261431, RcHm_v2.0_Chr6g0261521, RcHm_v2.0_Chr6g0261591, RcHm_v2.0_Chr6g0261601, RcHm_v2.0_Chr6g0261611, RcHm_v2.0_Chr6g0261621, RcHm_v2.0_Chr6g0261631, RcHm_v2.0_Chr6g0261651, RcHm_v2.0_Chr6g0261671, RcHm_v2.0_Chr6g0261761, RcHm_v2.0_Chr6g0261791, RcHm_v2.0_Chr6g0261801, RcHm_v2.0_Chr6g0261891, RcHm_v2.0_Chr6g0261911, RcHm_v2.0_Chr6g0261921, RcHm_v2.0_Chr6g0261931, RcHm_v2.0_Chr6g0261951, RcHm_v2.0_Chr6g0261961, RcHm_v2.0_Chr6g0267811, RcHm_v2.0_Chr7g0194931, RcHm_v2.0_Chr4g0416751, RcHm_v2.0_Chr7g0179891, RcHm_v2.0_Chr2g0155701, RcHm_v2.0_Chr2g0155721
33. a dodecanoyl-[acp] + H2O => a soluble [acyl-carrier protein] + laurate + H+ (EC 3.1.2.21)
   no enzyme is linked to this step in the database
   follows step 22
34. laurate + coenzyme A + ATP => lauroyl-CoA + diphosphate + AMP (EC 6.2.1.2, 6.2.1.3)
   no enzyme is linked to this step in the database
35. a palmitoyl-[acp] + malonyl-CoA + H+ => a 3-oxooctadecanoyl-[acp] + CO2 + coenzyme A (EC 2.3.1.41)
36. a 3-oxooctadecanoyl-[acp] + NADPH + H+ => a (3R)-3-hydroxyoctadecanoyl-[acp] + NADP+ (EC 1.1.1.100)
37. a (3R)-3-hydroxyoctadecanoyl-[acp] => a (2E)-octadec-2-enoyl-[acp] + H2O (EC 4.2.1.59)
38. a (2E)-octadec-2-enoyl-[acp] + NADH + H+ => a stearoyl-[acp] + NAD+ (EC 1.3.1.9)
39. a stearoyl-[acp] + H2O => stearate + a soluble [acyl-carrier protein] + H+ (EC 3.1.2.14)
40. stearate + coenzyme A + ATP => stearoyl-CoA + AMP + diphosphate (EC 6.2.1.3)
41. a stearoyl-[acp] + 2 reduced ferredoxin [iron-sulfur] cluster + dioxygen + 2 H+ => an oleoyl-[acp] + 2 oxidized ferredoxin [iron-sulfur] cluster + 2 H2O (EC 1.14.19.2)
   enzyme: stearoyl-[acyl-carrier-protein] 9-desaturase, encoded by RcHm_v2.0_Chr3g0447411, RcHm_v2.0_Chr2g0124011, RcHm_v2.0_Chr4g0405901, RcHm_v2.0_Chr6g0277151
42. an oleoyl-[acp] + H2O => a soluble [acyl-carrier protein] + oleate + H+ (EC 3.1.2.14)
   enzyme: Oleoyl-[acyl-carrier-protein] hydrolase, encoded by RcHm_v2.0_Chr2g0089811, RcHm_v2.0_Chr2g0131551, RcHm_v2.0_Chr7g0189721, RcHm_v2.0_Chr4g0434051, RcHm_v2.0_Chr6g0284171
43. oleate + coenzyme A + ATP => oleoyl-CoA + AMP + diphosphate (EC 6.2.1.3)
   enzyme: acyl-CoA synthetase, encoded by RcHm_v2.0_Chr5g0046271, RcHm_v2.0_Chr3g0454921, RcHm_v2.0_Chr6g0295701, RcHm_v2.0_Chr0c38g0502991, RcHm_v2.0_Chr0c38g0503001, RcHm_v2.0_Chr0c38g0503011, RcHm_v2.0_Chr0c38g0503031, RcHm_v2.0_Chr6g0261981, RcHm_v2.0_Chr1g0351481, RcHm_v2.0_Chr6g0262641, RcHm_v2.0_Chr6g0262661, RcHm_v2.0_Chr6g0262711, RcHm_v2.0_Chr6g0262721, RcHm_v2.0_Chr6g0262801, RcHm_v2.0_Chr6g0262811, RcHm_v2.0_Chr6g0262821, RcHm_v2.0_Chr6g0262831, RcHm_v2.0_Chr6g0262871, RcHm_v2.0_Chr6g0262881, RcHm_v2.0_Chr3g0487031, RcHm_v2.0_Chr3g0487091, RcHm_v2.0_Chr6g0260041, RcHm_v2.0_Chr6g0261071, RcHm_v2.0_Chr6g0261081, RcHm_v2.0_Chr6g0261101, RcHm_v2.0_Chr6g0261171, RcHm_v2.0_Chr6g0261181, RcHm_v2.0_Chr6g0261201, RcHm_v2.0_Chr6g0261211, RcHm_v2.0_Chr6g0261271, RcHm_v2.0_Chr6g0261291, RcHm_v2.0_Chr6g0261301, RcHm_v2.0_Chr6g0261311, RcHm_v2.0_Chr6g0261431, RcHm_v2.0_Chr6g0261521, RcHm_v2.0_Chr6g0261591, RcHm_v2.0_Chr6g0261601, RcHm_v2.0_Chr6g0261611, RcHm_v2.0_Chr6g0261621, RcHm_v2.0_Chr6g0261631, RcHm_v2.0_Chr6g0261651, RcHm_v2.0_Chr6g0261671, RcHm_v2.0_Chr6g0261761, RcHm_v2.0_Chr6g0261791, RcHm_v2.0_Chr6g0261801, RcHm_v2.0_Chr6g0261891, RcHm_v2.0_Chr6g0261911, RcHm_v2.0_Chr6g0261921, RcHm_v2.0_Chr6g0261931, RcHm_v2.0_Chr6g0261951, RcHm_v2.0_Chr6g0261961, RcHm_v2.0_Chr6g0267811, RcHm_v2.0_Chr7g0194931, RcHm_v2.0_Chr4g0416751, RcHm_v2.0_Chr7g0179891, RcHm_v2.0_Chr2g0155701, RcHm_v2.0_Chr2g0155721

Genes (68): RcHm_v2.0_Chr5g0071571, RcHm_v2.0_Chr7g0202391, RcHm_v2.0_Chr5g0046271, RcHm_v2.0_Chr3g0454921, RcHm_v2.0_Chr6g0295701, RcHm_v2.0_Chr0c38g0502991, RcHm_v2.0_Chr0c38g0503001, RcHm_v2.0_Chr0c38g0503011, RcHm_v2.0_Chr0c38g0503031, RcHm_v2.0_Chr6g0261981, RcHm_v2.0_Chr1g0351481, RcHm_v2.0_Chr6g0262641, RcHm_v2.0_Chr6g0262661, RcHm_v2.0_Chr6g0262711, RcHm_v2.0_Chr6g0262721, RcHm_v2.0_Chr6g0262801, RcHm_v2.0_Chr6g0262811, RcHm_v2.0_Chr6g0262821, RcHm_v2.0_Chr6g0262831, RcHm_v2.0_Chr6g0262871, RcHm_v2.0_Chr6g0262881, RcHm_v2.0_Chr3g0487031, RcHm_v2.0_Chr3g0487091, RcHm_v2.0_Chr6g0260041, RcHm_v2.0_Chr6g0261071, RcHm_v2.0_Chr6g0261081, RcHm_v2.0_Chr6g0261101, RcHm_v2.0_Chr6g0261171, RcHm_v2.0_Chr6g0261181, RcHm_v2.0_Chr6g0261201, RcHm_v2.0_Chr6g0261211, RcHm_v2.0_Chr6g0261271, RcHm_v2.0_Chr6g0261291, RcHm_v2.0_Chr6g0261301, RcHm_v2.0_Chr6g0261311, RcHm_v2.0_Chr6g0261431, RcHm_v2.0_Chr6g0261521, RcHm_v2.0_Chr6g0261591, RcHm_v2.0_Chr6g0261601, RcHm_v2.0_Chr6g0261611, RcHm_v2.0_Chr6g0261621, RcHm_v2.0_Chr6g0261631, RcHm_v2.0_Chr6g0261651, RcHm_v2.0_Chr6g0261671, RcHm_v2.0_Chr6g0261761, RcHm_v2.0_Chr6g0261791, RcHm_v2.0_Chr6g0261801, RcHm_v2.0_Chr6g0261891, RcHm_v2.0_Chr6g0261911, RcHm_v2.0_Chr6g0261921, RcHm_v2.0_Chr6g0261931, RcHm_v2.0_Chr6g0261951, RcHm_v2.0_Chr6g0261961, RcHm_v2.0_Chr6g0267811, RcHm_v2.0_Chr7g0194931, RcHm_v2.0_Chr4g0416751, RcHm_v2.0_Chr7g0179891, RcHm_v2.0_Chr2g0155701, RcHm_v2.0_Chr2g0155721, RcHm_v2.0_Chr3g0447411, RcHm_v2.0_Chr2g0124011, RcHm_v2.0_Chr4g0405901, RcHm_v2.0_Chr6g0277151, RcHm_v2.0_Chr2g0089811, RcHm_v2.0_Chr2g0131551, RcHm_v2.0_Chr7g0189721, RcHm_v2.0_Chr4g0434051, RcHm_v2.0_Chr6g0284171

This is the pathway superpathway of fatty acid biosynthesis II (plant)

Identifier: PWY-5156
Pathway class: Fatty Acid Biosynthesis
Sub-pathways: palmitate biosynthesis II (bacteria and plants); oleate biosynthesis I (plants); fatty acid biosynthesis initiation I
Evidence in the reference record: computational

Summary (from the reference record of this pathway):
Fatty acid biosynthesis in plants mainly occurs in plastids, although mitochondria are also capable to synthesize fatty acids[PMID 14660674]. The active sites for fatty acid biosynthesis are photosynthetic leaf mesophyll cells, seeds, and oil-accumulating fruits. In plants, the initial condensation of an acetyl group and a malonyl group to give rise to acetoacetyl-ACP is carried out by the condensing enzyme isoform KAS III. The enzyme specifically uses the substrates acetyl-CoA and malonyl-ACP. There is no evidence for the existence, or physiological significance if exists, of a bacterial version of the initial condensation reaction, which utilizes acetyl-ACP and malonyl-ACP[PMID 12624762]. Acetoacetyl-ACP (a beta-ketoacyl-ACP) then enters the elongation cycle, composed of four reactions. One cycle extends the chain length of an acyl-ACP by two carbon units using malonyl-ACP as the carbon donor. The condensing enzyme isoforms KASI and KASII are responsible for elongation steps from C4 to C16, and from C16 to C18, respectively. Unlike their bacterial counterparts, plants KAS I and KAS II do not accept unsaturated acyl-ACP substrates. In most plants, the primary products of the fatty acid elongation cycle are 16:0-ACP and 18:0-ACP. The first double bond is then introduced to 18:0-ACP by delta9 18:0-ACP desaturase, which is ubiquitous to all plants. Additional double bonds are inserted to oleate and palmitate after they are incorporated into lipids (glycolipid desaturation, phospholipid desaturation). Plants also contain very long-chain fatty acids (chain length larger than 18). The additional chain elongation occurs via the very long chain fatty acid biosynthesis pathway (very long chain fatty acid biosynthesis I) located in the ER. Free fatty acids are released from acyl-ACPs and are exported out of plastids.
